# Ascorbate and aldarate metabolism - Geobacter pickeringii
KEGG pathway gpi00053
Organism: Geobacter pickeringii (Prokaryotes > Bacteria > Thermodesulfobacteriota > Geobacter)
Derived from the reference map by orthology, which does not show that the pathway is active here.
Class: Metabolism > Carbohydrate metabolism

UDP-GlcA/GalA biosynthesis, UDP-Glc => UDP-GlcA => UDP-GalA (module M00999, complete in this genome):
1. UDP-glucose => UDP-glucuronate. UDP-glucose + H2O + 2 NAD+ <=> UDP-glucuronate + 2 NADH + 2 H+ (R00286, EC 1.1.1.22). Catalysed by UDPglucose 6-dehydrogenase: GPICK_06555.
2. UDP-glucuronate <=> UDP-D-galacturonate (R01385, EC 5.1.3.6). Catalysed by UDP-glucuronate 4-epimerase: GPICK_10380.

Modules complete in this genome:
UDP-GlcA/GalA biosynthesis, UDP-Glc => UDP-GlcA => UDP-GalA (M00999)
